# Lipid metabolism > galactolipid and sulfolipid biosynthesis > phosphatidate phosphatase

Organism: Triticum turgidum
Source: MapMan bin assignment (PLAZA 5.0)

Genes assigned to this bin (4):
TRITD1Av1G177450, TRITD1Bv1G163500, TRITD4Av1G110580, TRITD4Bv1G079940

Identifier: 5.3.1
Parent bin: Lipid metabolism > galactolipid and sulfolipid biosynthesis
